Pyridoxal 5'-phosphate biosynthesis in Corynebacterium tuberculostearicum

Class: Cofactor biosynthesis. Proteins placed by automatic annotation (unreviewed entries).

Member: pyridoxal 5'-phosphate synthase (glutamine hydrolyzing) (EC 4.3.3.6). Genes: pdxS (JDP02_06585, A0A7Z0CX27)
  aldehydo-D-ribose 5-phosphate + D-glyceraldehyde 3-phosphate + L-glutamine = pyridoxal 5'-phosphate + L-glutamate + phosphate + 3 H2O + H(+) [RHEA:31507]
Member: pyridoxal 5'-phosphate synthase (glutamine hydrolyzing) (EC 4.3.3.6); glutaminase (EC 3.5.1.2). Genes: pdxT (JDP02_06580, A0A8I1I2D7)
  aldehydo-D-ribose 5-phosphate + D-glyceraldehyde 3-phosphate + L-glutamine = pyridoxal 5'-phosphate + L-glutamate + phosphate + 3 H2O + H(+) [RHEA:31507]
  L-glutamine + H2O = L-glutamate + NH4(+) [RHEA:15889]
